Pathway: Glyoxylate and dicarboxylate metabolism - Candidatus Sneabacter namystus
KEGG pathway snay00630
Organism: Candidatus Sneabacter namystus (Prokaryotes > Bacteria > Alphaproteobacteria > Sneabacter)
Derived from the reference map by orthology, which does not show that the pathway is active here.
Only part of this genome's gene assignments is listed here.
Class: Metabolism > Carbohydrate metabolism

## Reactions
  Glycine => Ammonia. Glycine + Tetrahydrofolate + NAD+ <=> 5,10-Methylenetetrahydrofolate + Ammonia + CO2 + NADH + H+ (R01221, EC 1.4.1.27). Catalysed by dihydrolipoyl dehydrogenase: lpdA (FZC37_01595).
